# Cell cycle organisation > organelle division > plastid division > FtsZ prokaryotic-tubulin filaments

Organism: Punica granatum
Source: MapMan bin assignment (PLAZA 5.0)

Cell cycle organisation > organelle division > plastid division > FtsZ prokaryotic-tubulin filaments > component FtsZ1 (1):
- PGR031G1881

Cell cycle organisation > organelle division > plastid division > FtsZ prokaryotic-tubulin filaments > component FtsZ2 (1):
PGR004G2028

Identifier: 13.6.1.1
Parent bin: Cell cycle organisation > organelle division > plastid division
Child terms with annotated genes: Cell cycle organisation > organelle division > plastid division > FtsZ prokaryotic-tubulin filaments > component FtsZ1 (1); Cell cycle organisation > organelle division > plastid division > FtsZ prokaryotic-tubulin filaments > component FtsZ2 (1)
